MapMan bin: Chromatin organisation > post-translational histone modification > histone arginine methylation > TDRD3-TOP3B methyl-arginine reader complex
Species: Magnolia biondii
Database: MapMan bin assignment (PLAZA 5.0)
Identifier: 12.3.4.3
Parent bin: Chromatin organisation > post-translational histone modification > histone arginine methylation
Child terms with annotated genes: Chromatin organisation > post-translational histone modification > histone arginine methylation > TDRD3-TOP3B methyl-arginine reader complex > reader component TDRD3 (1); Chromatin organisation > post-translational histone modification > histone arginine methylation > TDRD3-TOP3B methyl-arginine reader complex > topoisomerase component TOP3b (1)

Chromatin organisation > post-translational histone modification > histone arginine methylation > TDRD3-TOP3B methyl-arginine reader complex > reader component TDRD3 (1):
MBI01_g13570_MAGBIO

Chromatin organisation > post-translational histone modification > histone arginine methylation > TDRD3-TOP3B methyl-arginine reader complex > topoisomerase component TOP3b (1):
MBI07_g19432_MAGBIO
